EMBL GEMs Sphingobacterium paucimobilis HER1398: Sulfur metabolism
Organism: Sphingobacterium paucimobilis HER1398
4 reactions and 4 genes.
The model file names no subsystems; reactions are grouped by the subsystem or pathway that their identifiers have in BiGG, VMH, KEGG or MetaCyc, so a group may be only a fragment of its pathway.

- Adenosine 5'-phosphosulfate + Reduced thioredoxin => AMP + 2 H+ + Sulfite + Oxidized thioredoxin in the cytosol. Adenosine 5'-phosphosulfate reductase; (EC 1.8.4.10), encoded by WP_021072275.1.
- 5 H+ + 3 NADPH + Sulfite => 3 H2O + Hydrogen sulfide + 3 NADP+ in the cytosol. Sulfite reductase (NADPH2) (EC 1.8.1.2), encoded by WP_021069017.1 and WP_021072278.1.
- Reduced FMN + O2 + Taurine => Aminoacetaldehyde + FMN + H+ + H2O + Sulfite in the cytosol. FMNH2 dependent monooxygenase, no gene assigned.
- Aminoacetaldehyde + H2O + NAD+ => Glycine + 2 H+ + NADH in the cytosol. Aminoacetaldehyde oxidation, encoded by WP_031301270.1.